Siroheme biosynthesis in Photorhabdus khanii NC19

Class: Porphyrin-containing compound metabolism. Proteins placed by automatic annotation (unreviewed entries).

Sub-pathway: precorrin-2 from uroporphyrinogen III
Step 1 of 1: uroporphyrinogen-III C-methyltransferase (EC 2.1.1.107); precorrin-2 dehydrogenase (EC 1.3.1.76); sirohydrochlorin ferrochelatase (EC 4.99.1.4). Genes: cysG (PTE_03951, W3V155)
  uroporphyrinogen III + 2 S-adenosyl-L-methionine = precorrin-2 + 2 S-adenosyl-L-homocysteine + H(+) [RHEA:32459]
  precorrin-2 + NAD(+) = sirohydrochlorin + NADH + 2 H(+) [RHEA:15613]
  siroheme + 2 H(+) = sirohydrochlorin + Fe(2+) [RHEA:24360]

Sub-pathway: sirohydrochlorin from precorrin-2
Step 1 of 1: precorrin-2 dehydrogenase (EC 1.3.1.76). Genes: PTE_03134 (W3V7U5)
  precorrin-2 + NAD(+) = sirohydrochlorin + NADH + 2 H(+) [RHEA:15613]

Not placed at a step:
Other members. Genes: PTE_03136 (W3V5R6)
